# Cell cycle organisation > cytokinesis > phragmoplast disassembly > NACK-PQR signalling pathway > MAPKK-kinase (NPK/ANP)

Organism: Erigeron canadensis
Source: MapMan bin assignment (PLAZA 5.0)

Genes assigned to this bin (2):
- ECA236G1854
- ECA234G1239

Identifier: 13.4.4.1.2
Parent bin: Cell cycle organisation > cytokinesis > phragmoplast disassembly > NACK-PQR signalling pathway
